Organism: Rhodococcus tukisamuensis. Proteins placed by automatic annotation (unreviewed entries).

Other members. Genes: SAMN05444580_10330 (A0A1G6S8K8)

Pathway: L-phenylalanine degradation (amino-acid degradation) in Rhodococcus tukisamuensis.
